DTDP-L-rhamnose biosynthesis in Corynebacterium tuberculostearicum

Class: Carbohydrate biosynthesis. Proteins placed by automatic annotation (unreviewed entries).

Other members. Genes: rfbD (JDP02_07600, A0A8I1I2R5)
